L-phenylalanine degradation in Neogobius melanostomus

Class: Amino-acid degradation. Proteins placed by automatic annotation (unreviewed entries).

Sub-pathway: acetoacetate and fumarate from L-phenylalanine
Step 1 of 6: phenylalanine 4-monooxygenase (EC 1.14.16.1). Genes: ENSNMLG00000021952.1 (A0A8C6UTF6)
  (6R)-L-erythro-5,6,7,8-tetrahydrobiopterin + L-phenylalanine + O2 = (4aS,6R)-4a-hydroxy-L-erythro-5,6,7,8-tetrahydrobiopterin + L-tyrosine [RHEA:20273]
Step 2 of 6: tyrosine transaminase (EC 2.6.1.5); aromatic-amino-acid transaminase (EC 2.6.1.57). Genes: ENSNMLG00000024942.1 (A0A8C6UVR5)
  L-tyrosine + 2-oxoglutarate = 3-(4-hydroxyphenyl)pyruvate + L-glutamate [RHEA:15093]
Step 4 of 6: homogentisate 1,2-dioxygenase (EC 1.13.11.5). Genes: ENSNMLG00000021696.1 (A0A8C6UL89)
  homogentisate + O2 = 4-maleylacetoacetate + H(+) [RHEA:15449]
Step 6 of 6: fumarylacetoacetase (EC 3.7.1.2). Genes: ENSNMLG00000010277.1 (A0A8C6T2W1)
  4-fumarylacetoacetate + H2O = acetoacetate + fumarate + H(+) [RHEA:10244]

Not placed at a step:
Other members. Genes: ENSNMLG00000021696.1 (A0A8C6UR79)
